# Nitrogen metabolism - Eggerthella guodeyinii
KEGG pathway egd00910
Organism: Eggerthella guodeyinii (Prokaryotes > Bacteria > Actinomycetota > Eggerthella)
Projected from a reference pathway through KEGG orthologs, so not all of it need apply to this organism.
Class: Metabolism > Energy metabolism

The biological process of the nitrogen cycle is a complex interplay among different microorganisms catalyzing different reactions, where nitrogen is found in various oxidation states ranging from +5 in nitrate to -3 in ammonia. The core nitrogen cycle involves four reduction pathways and two oxidation pathways. Nitrogen fixation is the process of reducing atmospheric molecular nitrogen to ammonia, a biologically useful reduced form incorporated into amino acids and other vital compounds. The ability of fixing atmospheric nitrogen by the nitrogenase enzyme complex is present in restricted prokaryotes (diazotrophs). The other reduction pathways are assimilatory nitrate reduction and dissimilatory nitrate reduction both for conversion to ammonia, and denitrification. Denitrification is a respiration in which nitrate or nitrite is reduced as a terminal electron acceptor under low oxygen or anoxic conditions, producing gaseous nitrogen compounds (N2, NO and N2O) to the atmosphere. The two oxidation pathways are nitrification and anaerobic ammonium oxidation (anammox). Nitrification is the oxidation of ammonia (NH3) with oxygen into nitrite followed by the oxidation of nitrite into nitrate. The first step is performed by ammonia-oxidizing microorganisms (e.g., Nitrosomonas and Nitrosococcus) and the second step by nitrite-oxidizing microorganisms (e.g., Nitrobacter). Anammox is a biochemical process of oxidizing ammonium (NH4+) into dinitrogen gas (N2) using nitrite as an electron acceptor. It occurs in the anammoxosome, a membrane bound compartment inside the cytoplasm, of anammox bacteria (e.g., Planctomycetes).

Dissimilatory nitrate reduction, nitrate => ammonia (module M00530, partly present):
1) Nitrate => Nitrite. Nitrite + Acceptor + H2O <=> Nitrate + Reduced acceptor (R00798, EC 1.7.99.-). Catalysed by nitrate reductase (cytochrome): GS424_009935; nitrate reductase (cytochrome), electron transfer subunit: GS424_009940. Alternatively: 2 Ferrocytochrome + Nitrate <=> 2 Ferricytochrome + Nitrite + H2O (R03071, EC 1.9.6.1). Catalysed by nitrate reductase (cytochrome): GS424_009935.
2) Nitrite => Ammonia. Ammonia + 2 H2O + 6 Ferricytochrome c <=> Nitrite + 6 Ferrocytochrome c + 6 H+ (R05712, EC 1.7.2.2). Catalysed by nitrite reductase (cytochrome c-552): GS424_014915.

Further reactions:
  Nitrogen => Ammonia. 16 ATP + Nitrogen + 8 Reduced ferredoxin + 8 H+ + 16 H2O <=> 16 Orthophosphate + 16 ADP + 8 Oxidized ferredoxin + 2 Ammonia + Hydrogen (R05185, EC 1.18.6.1). Catalysed by nitrogenase iron protein NifH: GS424_016245.
  Carbamoyl phosphate => Carbamate. ATP + Carbamate <=> ADP + Carbamoyl phosphate (R01395, EC 2.7.2.2). Catalysed by carbamate kinase: arcC (GS424_011050), arcC (GS424_013645), arcC (GS424_013710).
  Ammonia => L-Glutamine. ATP + L-Glutamate + Ammonia <=> ADP + Orthophosphate + L-Glutamine (R00253, EC 6.3.1.2). Catalysed by glutamine synthetase: GS424_002055, GS424_011465.
  L-Glutamate <=> Ammonia. L-Glutamate + NADP+ + H2O <=> 2-Oxoglutarate + Ammonia + NADPH + H+ (R00248, EC 1.4.1.13, 1.4.1.4). Catalysed by glutamate dehydrogenase (NADP+): gdhA (GS424_010205); glutamate synthase (NADPH) small chain: gltA (GS424_015845).
  L-Glutamine => L-Glutamate. 2 L-Glutamate + NADP+ <=> L-Glutamine + 2-Oxoglutarate + NADPH + H+ (R00114, EC 1.4.1.13). Catalysed by glutamate synthase (NADPH) small chain: gltA.
  CO2 => HCO3-. HCO3- + H+ <=> CO2 + H2O (R10092, EC 4.2.1.1). Catalysed by carbonic anhydrase: GS424_002320, GS424_009420.
  Hydroxylamine => Ammonia. Ammonia + NAD+ + H2O <=> Hydroxylamine + NADH + H+ (R00143, EC 1.7.99.1). Catalysed by hydroxylamine reductase: hcp (GS424_001220).

Other genes on the map:
  GS424_015425: NarK/NasA family nitrate transporter [K02575]
